MapMan bin: Protein homeostasis > ubiquitin-proteasome system > ubiquitin-fold protein conjugation > URM conjugation
Species: Setaria italica
Database: MapMan bin assignment (PLAZA 5.0)
Identifier: 19.2.2.7
Parent bin: Protein homeostasis > ubiquitin-proteasome system > ubiquitin-fold protein conjugation
Child terms with annotated genes: Protein homeostasis > ubiquitin-proteasome system > ubiquitin-fold protein conjugation > URM conjugation > ubiquitin-fold protein (URM1) (1)

Protein homeostasis > ubiquitin-proteasome system > ubiquitin-fold protein conjugation > URM conjugation > ubiquitin-fold protein (URM1) (1):
Seita.2G309300
